Lycopene biosynthesis in Panicum hallii var. hallii

Class: Carotenoid biosynthesis. Proteins placed by automatic annotation (unreviewed entries).

Member: 15-cis-phytoene desaturase (EC 1.3.5.5). Genes: GQ55_9G588300 (A0A2T7CGQ3)
  2 a plastoquinone + 15-cis-phytoene = 9,9',15-tri-cis-zeta-carotene + 2 a plastoquinol [RHEA:30287]
Member: 9,9'-di-cis-zeta-carotene desaturase (EC 1.3.5.6). Genes: GQ55_2G064600 (A0A2T7EM23)
  9,9'-di-cis-zeta-carotene + 2 a quinone = 7,7',9,9'-tetra-cis-lycopene + 2 a quinol [RHEA:30955]
Member: prolycopene isomerase (EC 5.2.1.13). Genes: GQ55_8G209200 (A0A2T7CPK9)
  7,7',9,9'-tetra-cis-lycopene = all-trans-lycopene [RHEA:30971]
